Organism: Lotus japonicus
Source: MapMan bin assignment (MapMan store resource 543)

Genes assigned to this bin (16):
lotjagi3g1v0453600 lotjagi4g1v0176400 lotjagi6g1v0365600 lotjagi5g1v0216800 lotjagi1g1v0506700 lotjagi4g1v0420000 lotjagi1g1v0777400 lotjagi6g1v0306100 lotjagi4g1v0251600 lotjagi5g1v0288300 lotjagi3g1v0445000 lotjagi3g1v0093900 lotjagi2g1v0262100 lotjagi1g1v0193600 lotjagi2g1v0444000 lotjagi1g1v0334900

MapMan bin: Protein modification > phosphorylation > CMGC protein kinase superfamily > CDK protein kinase families > protein kinase (CDK9)
Identifier: 18.4.3.1.8
Parent bin: Protein modification > phosphorylation > CMGC protein kinase superfamily > CDK protein kinase families
